Organism: Arcobacter nitrofigilis DSM 7299. Proteins placed by automatic annotation (unreviewed entries).

Sub-pathway: IMP from 5-formamido-1-(5-phospho-D-ribosyl)imidazole-4-carboxamide
Step 1 of 1: IMP cyclohydrolase (EC 3.5.4.10); phosphoribosylaminoimidazolecarboxamide formyltransferase (EC 2.1.2.3). Genes: purH (Arnit_2402, D5V191)
  IMP + H2O = 5-formamido-1-(5-phospho-D-ribosyl)imidazole-4-carboxamide [RHEA:18445]
  (6R)-10-formyltetrahydrofolate + 5-amino-1-(5-phospho-beta-D-ribosyl)imidazole-4-carboxamide = 5-formamido-1-(5-phospho-D-ribosyl)imidazole-4-carboxamide + (6S)-5,6,7,8-tetrahydrofolate [RHEA:22192]

Sub-pathway: N(1)-(5-phospho-D-ribosyl)glycinamide from 5-phospho-alpha-D-ribose 1-diphosphate
Step 1 of 2: amidophosphoribosyltransferase (EC 2.4.2.14). Genes: purF (Arnit_0451, D5V5T0)
  5-phospho-beta-D-ribosylamine + L-glutamate + diphosphate = 5-phospho-alpha-D-ribose 1-diphosphate + L-glutamine + H2O [RHEA:14905]
Step 2 of 2: phosphoribosylamine--glycine ligase (EC 6.3.4.13). Genes: purD (Arnit_1776, D5V1J6)
  5-phospho-beta-D-ribosylamine + glycine + ATP = N(1)-(5-phospho-beta-D-ribosyl)glycinamide + ADP + phosphate + H(+) [RHEA:17453]

Sub-pathway: N(2)-formyl-N(1)-(5-phospho-D-ribosyl)glycinamide from N(1)-(5-phospho-D-ribosyl)glycinamide (10-formyl THF route)
Step 1 of 1: phosphoribosylglycinamide formyltransferase 1 (EC 2.1.2.2). Genes: Arnit_3148 (D5V823)
  N(1)-(5-phospho-beta-D-ribosyl)glycinamide + (6R)-10-formyltetrahydrofolate = N(2)-formyl-N(1)-(5-phospho-beta-D-ribosyl)glycinamide + (6S)-5,6,7,8-tetrahydrofolate + H(+) [RHEA:15053]

Sub-pathway: N(2)-formyl-N(1)-(5-phospho-D-ribosyl)glycinamide from N(1)-(5-phospho-D-ribosyl)glycinamide (formate route)
Step 1 of 1: phosphoribosylglycinamide formyltransferase 2 (EC 6.3.1.21). Genes: purT (Arnit_0223, D5V4F6)
  N(1)-(5-phospho-beta-D-ribosyl)glycinamide + formate + ATP = N(2)-formyl-N(1)-(5-phospho-beta-D-ribosyl)glycinamide + ADP + phosphate + H(+) [RHEA:24829]

Sub-pathway: 5-amino-1-(5-phospho-D-ribosyl)imidazole from N(2)-formyl-N(1)-(5-phospho-D-ribosyl)glycinamide
Step 1 of 2: phosphoribosylformylglycinamidine synthase (EC 6.3.5.3). Genes: purL (Arnit_2406, D5V195), purS (Arnit_0412, D5V5P1)
  N(2)-formyl-N(1)-(5-phospho-beta-D-ribosyl)glycinamide + L-glutamine + ATP + H2O = 2-formamido-N(1)-(5-O-phospho-beta-D-ribosyl)acetamidine + L-glutamate + ADP + phosphate + H(+) [RHEA:17129]
Step 1 of 2: phosphoribosylformylglycinamidine synthase (EC 6.3.5.3); glutaminase (EC 3.5.1.2). Genes: purQ (Arnit_0413, D5V5P2)
  N(2)-formyl-N(1)-(5-phospho-beta-D-ribosyl)glycinamide + L-glutamine + ATP + H2O = 2-formamido-N(1)-(5-O-phospho-beta-D-ribosyl)acetamidine + L-glutamate + ADP + phosphate + H(+) [RHEA:17129]
  L-glutamine + H2O = L-glutamate + NH4(+) [RHEA:15889]
Step 2 of 2: phosphoribosylformylglycinamidine cyclo-ligase (EC 6.3.3.1). Genes: purM (Arnit_0228, D5V4G1)
  2-formamido-N(1)-(5-O-phospho-beta-D-ribosyl)acetamidine + ATP = 5-amino-1-(5-phospho-beta-D-ribosyl)imidazole + ADP + phosphate + H(+) [RHEA:23032]

Sub-pathway: 5-amino-1-(5-phospho-D-ribosyl)imidazole-4-carboxylate from 5-amino-1-(5-phospho-D-ribosyl)imidazole (N5-CAIR route)
Step 2 of 2: 5-(carboxyamino)imidazole ribonucleotide mutase (EC 5.4.99.18). Genes: purE (Arnit_2518, D5V697)
  5-carboxyamino-1-(5-phospho-D-ribosyl)imidazole + H(+) = 5-amino-1-(5-phospho-D-ribosyl)imidazole-4-carboxylate [RHEA:13193]

Sub-pathway: 5-amino-1-(5-phospho-D-ribosyl)imidazole-4-carboxamide from 5-amino-1-(5-phospho-D-ribosyl)imidazole-4-carboxylate
Step 1 of 2: phosphoribosylaminoimidazolesuccinocarboxamide synthase (EC 6.3.2.6). Genes: Arnit_0411 (D5V5P0)
  5-amino-1-(5-phospho-D-ribosyl)imidazole-4-carboxylate + L-aspartate + ATP = (2S)-2-[5-amino-1-(5-phospho-beta-D-ribosyl)imidazole-4-carboxamido]succinate + ADP + phosphate + 2 H(+) [RHEA:22628]
Step 2 of 2: adenylosuccinate lyase (EC 4.3.2.2). Genes: Arnit_0089 (D5V3P7)
  (2S)-2-[5-amino-1-(5-phospho-beta-D-ribosyl)imidazole-4-carboxamido]succinate = 5-amino-1-(5-phospho-beta-D-ribosyl)imidazole-4-carboxamide + fumarate [RHEA:23920]
  N(6)-(1,2-dicarboxyethyl)-AMP = fumarate + AMP [RHEA:16853]

Sub-pathway: formate from 10-formyl-5,6,7,8-tetrahydrofolate
Step 1 of 1: formyltetrahydrofolate deformylase (EC 3.5.1.10). Genes: purU (Arnit_1862, D5V1T2)
  (6R)-10-formyltetrahydrofolate + H2O = (6S)-5,6,7,8-tetrahydrofolate + formate + H(+) [RHEA:19833]

Pathway: IMP biosynthesis via de novo pathway (purine metabolism) in Arcobacter nitrofigilis DSM 7299.
